Protoporphyrin-IX biosynthesis in Sphingomonas crocodyli

Class: Porphyrin-containing compound metabolism. Proteins placed by automatic annotation (unreviewed entries).

Sub-pathway: 5-aminolevulinate from glycine
Step 1 of 1: 5-aminolevulinate synthase (EC 2.3.1.37). Genes: hemA (EOD43_11410, A0A437M9Q0)
  succinyl-CoA + glycine + H(+) = 5-aminolevulinate + CO2 + CoA [RHEA:12921]

Sub-pathway: coproporphyrinogen-III from 5-aminolevulinate
Step 1 of 4: porphobilinogen synthase (EC 4.2.1.24). Genes: hemB (EOD43_16500, A0A437M099)
  2 5-aminolevulinate = porphobilinogen + 2 H2O + H(+) [RHEA:24064]
Step 2 of 4: hydroxymethylbilane synthase (EC 2.5.1.61). Genes: hemC (EOD43_14630, A0A437LZF1)
  4 porphobilinogen + H2O = hydroxymethylbilane + 4 NH4(+) [RHEA:13185]
Step 4 of 4: uroporphyrinogen decarboxylase (EC 4.1.1.37). Genes: hemE (EOD43_01520, A0A437MBI9)
  uroporphyrinogen III + 4 H(+) = coproporphyrinogen III + 4 CO2 [RHEA:19865]

Sub-pathway: protoporphyrin-IX from protoporphyrinogen-IX
Step 1 of 1. Genes: EOD43_01525 (A0A437M4I5)
  protoporphyrinogen IX + 3 A = protoporphyrin IX + 3 AH2 [RHEA:62000]
